Pathway: Monobactam biosynthesis - Anatilimnocola aggregata
KEGG pathway aagg00261
Organism: Anatilimnocola aggregata (Prokaryotes > Bacteria > Planctomycetota > Anatilimnocola)
The steps and any description are KEGG's general ones. This genome's genes are matched to them by orthology.
Class: Metabolism > Biosynthesis of other secondary metabolites

Monobactams are beta-lactam antibiotics containing a monocyclic beta-lactam nucleus, which is structurally different from penicillin and cephalosporin core structures with another fused ring. This diagram shows biosynthesis of nocardicin A, a naturally occurring monobactam, via the pentapeptide formed by condensation of L-4-hydroxyphenylglycine (L-pHPG), L-arginine and L-serine. Other naturally occurring monobactams are also shown but the biosynthetic pathway is not yet fully characterized. Sulfazecin and other 3-aminomonobactamic acid derivatives are derived from serine or threonine, and tabtoxinine-beta-lactam is a phytotoxin. Aztreonam, a synthetic monobactam originally isolated as SQ 26,180 from Chromobacterium violaceum, is the first clinically used monobactam.

Reactions:
L-Aspartate => 4-Phospho-L-aspartate. ATP + L-Aspartate <=> ADP + 4-Phospho-L-aspartate (R00480, EC 2.7.2.4). Catalysed by aspartate kinase: lysC (ETAA8_64850).
Sulfate => Adenylyl sulfate. ATP + Sulfate <=> Diphosphate + Adenylyl sulfate (R00529, EC 2.7.7.4). Catalysed by bifunctional enzyme CysN/CysC: cysNC_2 (ETAA8_70090); sulfate adenylyltransferase subunit 2: cysD_1 (ETAA8_43940), cysD_2 (ETAA8_70110).
Pyruvate + L-Aspartate 4-semialdehyde => (2S,4S)-4-Hydroxy-2,3,4,5-tetrahydrodipicolinate. L-Aspartate 4-semialdehyde + Pyruvate <=> (2S,4S)-4-Hydroxy-2,3,4,5-tetrahydrodipicolinate + H2O (R10147, EC 4.3.3.7). Catalysed by 4-hydroxy-tetrahydrodipicolinate synthase: dapA_1 (ETAA8_47940).
(2S,4S)-4-Hydroxy-2,3,4,5-tetrahydrodipicolinate => 2,3,4,5-Tetrahydrodipicolinate. 2,3,4,5-Tetrahydrodipicolinate + NAD+ + H2O <=> (2S,4S)-4-Hydroxy-2,3,4,5-tetrahydrodipicolinate + NADH + H+ (R04198, EC 1.17.1.8). Catalysed by 4-hydroxy-tetrahydrodipicolinate reductase: dapB (ETAA8_02510).
(2S,4S)-4-Hydroxy-2,3,4,5-tetrahydrodipicolinate => 2,3,4,5-Tetrahydrodipicolinate. 2,3,4,5-Tetrahydrodipicolinate + NADP+ + H2O <=> (2S,4S)-4-Hydroxy-2,3,4,5-tetrahydrodipicolinate + NADPH + H+ (R04199, EC 1.17.1.8). Catalysed by 4-hydroxy-tetrahydrodipicolinate reductase: dapB.

Other genes on the map:
asd (ETAA8_25880): Aspartate-semialdehyde dehydrogenase [K00133; EC 1.2.1.11]
